SAR1A: predicted functional interactions
Reactome functional interaction network. Organism: Homo sapiens.

SAR1A has a predicted functional interaction (classifier score) with ARF1 (0.92), ARFGAP2 (0.92), ARL5A (0.92), ARL5B (0.92), BET1 (0.89), CAV1 (0.89), CNIH1 (0.92), RAB1B (0.93), SAR1B (0.88), SEC13 (0.94), SEC16A (0.96), SEC22B (0.95), SEC23A (0.92), SEC23B (0.92), SEC24A (0.93), SEC24B (0.92), SEC31A (0.92), STX5 (0.89), USO1 (0.89), YIPF5 (0.93).